A KEGG organism pathway
Organism: Aliarcobacter trophiarum (Prokaryotes > Bacteria > Campylobacterota > Aliarcobacter)
The steps and any description are KEGG's general ones. This genome's genes are matched to them by orthology.

Reaction sequence 1:
Step 1: L-Serine => O-Acetyl-L-serine. L-Serine + Acetyl-CoA <=> O-Acetyl-L-serine + CoA (R00586, EC 2.3.1.30). Catalysed by serine O-acetyltransferase: cysE (ATR_1341).
Step 2: O-Acetyl-L-serine + Hydrogen sulfide => L-Cysteine. O-Acetyl-L-serine + Hydrogen sulfide <=> L-Cysteine + Acetate (R00897, EC 2.5.1.47). Catalysed by cysteine synthase: cysK (ATR_1945).

Reaction sequence 2 (genes listed for only part of it):
Step 1: Sulfate <=> Adenylyl sulfate. ATP + Sulfate <=> Diphosphate + Adenylyl sulfate (R00529, EC 2.7.7.4). Catalysed by sulfate adenylyltransferase subunit 1: cysN (ATR_1941); sulfate adenylyltransferase subunit 2: cysD (ATR_1942).
Step 2: Adenylyl sulfate => 3'-Phosphoadenylyl sulfate. Reaction R00509. No gene is listed for this step.
Step 3: 3'-Phosphoadenylyl sulfate => Sulfite. Thioredoxin + 3'-Phosphoadenylyl sulfate <=> Thioredoxin disulfide + Sulfite + Adenosine 3',5'-bisphosphate (R02021, EC 1.8.4.8). Catalysed by phosphoadenosine phosphosulfate reductase: cysH (ATR_1943).
Step 4: Sulfite <=> Hydrogen sulfide. Hydrogen sulfide + 6 Oxidized ferredoxin + 3 H2O <=> Sulfite + 6 Reduced ferredoxin + 6 H+ (R00859, EC 1.8.7.1). Catalysed by sulfite reductase (ferredoxin): nirA (ATR_0373).

Further reactions:
Thiosulfate => Tetrathionate. 2 Thiosulfate + 2 Ferricytochrome c <=> Tetrathionate + 2 Ferrocytochrome c (R00029, EC 1.8.2.2). Catalysed by thiosulfate dehydrogenase: ATR_1248.
Thiosulfate => Sulfate. Thiosulfate + 5 H2O + 8 Ferricytochrome c <=> 2 Sulfate + 8 Ferrocytochrome c + 10 H+ (R10151). Catalysed by L-cysteine S-thiosulfotransferase: soxA (ATR_1129); L-cysteine S-thiosulfotransferase: soxX (ATR_1126); S-sulfosulfanyl-L-cysteine sulfohydrolase: soxB (ATR_1131); sulfane dehydrogenase subunit SoxC: soxC (ATR_1124); sulfur-oxidizing protein SoxY: soxY (ATR_1127); sulfur-oxidizing protein SoxZ: soxZ (ATR_1128); S-disulfanyl-L-cysteine oxidoreductase SoxD: soxD (ATR_1125).
Hydrogen sulfide => Sulfur. Hydrogen sulfide + 2 Ferricytochrome c <=> Sulfur + 2 Ferrocytochrome c + 2 H+ (R09499, EC 1.8.2.3). Catalysed by sulfide dehydrogenase [flavocytochrome c] flavoprotein chain: ATR_0804; cytochrome subunit of sulfide dehydrogenase: ATR_0805.
3'-Phosphoadenylyl sulfate => Adenylyl sulfate. 3'-Phosphoadenylyl sulfate + H2O <=> Adenylyl sulfate + Orthophosphate (R00508, EC 3.1.3.7). Catalysed by bifunctional oligoribonuclease and PAP phosphatase NrnA: nrnA (ATR_1761).
O-Succinyl-L-homoserine + Hydrogen sulfide => Succinate + L-Homocysteine. O-Succinyl-L-homoserine + Hydrogen sulfide <=> L-Homocysteine + Succinate (R01288, EC 2.5.1.48). Catalysed by cystathionine gamma-synthase: ATR_1549.
Hydrogen sulfide => Polysulfide. n Hydrogen sulfide + n Quinone <=> Polysulfide + n Hydroquinone (R10152, EC 1.8.5.4). Catalysed by sulfide:quinone oxidoreductase: ATR_0247.
L-Homoserine => O-Succinyl-L-homoserine. Succinyl-CoA + L-Homoserine <=> CoA + O-Succinyl-L-homoserine (R01777, EC 2.3.1.46). Catalysed by homoserine O-acetyltransferase/O-succinyltransferase: metX (ATR_0814).

Other genes on the map:
sbp (ATR_1966): sulfate ABC transporter, sulfate binding protein [K23163]
cysT (ATR_1962): sulfate ABC transporter CysATW, permease protein CysT [K02046]
cysW (ATR_1961): sulfate ABC transporter CysATW, permease protein CysW [K02047]
cysA (ATR_1960): sulfate ABC transporter CysATW, ATP-binding protein CysA [K02045; EC 7.3.2.3]

Compounds on the reference map, across all species:
Acetate; Succinate; 3'-Phosphoadenylyl sulfate; Adenosine 3',5'-bisphosphate; Sulfate; L-Serine; L-Methionine; Acetaldehyde; Sulfur; Sulfite; L-Cysteine; L-Homocysteine; Adenylyl sulfate; Taurine; L-Homoserine; Hydrogen sulfide; Thiosulfate; Methanethiol; Acrylic acid; Dimethyl sulfide; Propenoyl-CoA; O-Acetyl-L-serine; 3-Hydroxypropanoate; O-Succinyl-L-homoserine; 4-Methylthio-2-oxobutanoic acid; Trithionate; Tetrathionate; S-Methyl-L-methionine; 2-(Methylthio)ethanesulfonate; S,S-Dimethyl-beta-propiothetin; 3-(Methylthio)propanoate; Dimethyl sulfone; Dimethyl sulfoxide; Methanesulfonic acid; Alkanesulfonate; S-Sulfanylglutathione; Polysulfide; 3-(Methylthio)propanoyl-CoA; 3-(Methylthio)acryloyl-CoA; (2R)-2-Hydroxy-4-(methylsulfanyl)butanoate; (2R)-4-(Dimethylsulfaniumyl)-2-hydroxybutanoate; Protein-trisulfide; 3-Aminopropyl(dimethyl)sulfanium; 3-Dimethylsulfoniopropionaldehyde

The pathway described above: Sulfur metabolism - Aliarcobacter trophiarum
KEGG pathway atp00920
Class: Metabolism > Energy metabolism

Sulfur is an essential element for life and the metabolism of organic sulfur compounds plays an important role in the global sulfur cycle. Sulfur occurs in various oxidation states ranging from +6 in sulfate to -2 in sulfide (H2S). Sulfate reduction can occur in both an energy consuming assimilatory pathway and an energy producing dissimilatory pathway. The assimilatory pathway, which is found in a wide range of organisms, produces reduced sulfur compounds for the biosynthesis of S-containing amino acids and does not lead to direct excretion of sulfide. In the dissimilatory pathway, which is restricted to obligatory anaerobic bacterial and archaeal lineages, sulfate (or sulfur) is the terminal electron acceptor of the respiratory chain producing large quantities of inorganic sulfide. Both pathways start from the activation of sulfate by reaction with ATP to form adenylyl sulfate (APS). In the assimilatory pathway APS is converted to 3'-phosphoadenylyl sulfate (PAPS) and then reduced to sulfite, and sulfite is further reduced to sulfide by the assimilatory sulfite reductase. In the dissimilatory pathway APS is directly reduced to sulfite, and sulfite is further reduced to sulfide by the dissimilatory sulfite reductase. The capacity for oxidation of sulfur is quite widespread among bacteria and archaea, comprising phototrophs and chemolithoautotrophs. The SOX (sulfur-oxidation) system is a well-known sulfur oxidation pathway and is found in both photosynthetic and non-photosynthetic sulfur-oxidizing bacteria. Green sulfur bacteria and purple sulfur bacteria carry out anoxygenic photosynthesis with reduced sulfur compounds such as sulfide and elemental sulfur, as well as thiosulfate (in some species with the SOX system), as the electron donor for photoautotrophic growth. In some chemolithoautotrophic sulfur oxidizers (such as Thiobacillus denitrificans), it has been suggested that dissimilatory sulfur reduction enzymes operate in the reverse direction, forming a sulfur oxidation pathway from sulfite to APS and then to sulfate.

Modules complete in this genome:
Cysteine biosynthesis, serine => cysteine (M00021)
Sulfur oxidation, SOX system, thiosulfate => sulfate (M00595)
Sulfide oxidation, sulfide => sulfur (M00985)

Related pathways:
Glycine, serine and threonine metabolism; Cysteine and methionine metabolism; Propanoate metabolism; Methane metabolism; Other carbon fixation pathways
